Organism: Saccharothrix saharensis. Proteins placed by automatic annotation (unreviewed entries).

Sub-pathway: L-kynurenine from L-tryptophan
Step 1 of 2: tryptophan 2,3-dioxygenase (EC 1.13.11.11). Genes: kynA (FHX81_4009, A0A543JFM4)
  L-tryptophan + O2 = N-formyl-L-kynurenine [RHEA:24536]

Pathway: L-tryptophan degradation via kynurenine pathway (amino-acid degradation) in Saccharothrix saharensis.
